RNA biosynthesis > RNA polymerase II-dependent transcription > RNA polymerase-II assembly and nuclear import > nuclear import factor (GPN1/QQT2)
Secale cereale, MapMan bin assignment (PLAZA 5.0)

Identifier: 15.3.1.3
Parent bin: RNA biosynthesis > RNA polymerase II-dependent transcription > RNA polymerase-II assembly and nuclear import

Genes assigned to this bin (2):
- GWHGASIY038903
- GWHGASIY003986
